CTP biosynthesis via de novo pathway in Trichormus variabilis SAG 1403-4b

Class: Pyrimidine metabolism. Proteins placed by automatic annotation (unreviewed entries).

Sub-pathway: UDP from UMP (UMPK route)
Step 1 of 1: UMP kinase (EC 2.7.4.22). Genes: pyrH (DSM107003_41690, A0A3S1BYB0)
  UMP + ATP = UDP + ADP [RHEA:24400]

Sub-pathway: CTP from UDP
Step 2 of 2: CTP synthase (glutamine hydrolyzing) (EC 6.3.4.2). Genes: pyrG (DSM107003_19400, A0A433UTP4)
  UTP + L-glutamine + ATP + H2O = CTP + L-glutamate + ADP + phosphate + 2 H(+) [RHEA:26426]
  L-glutamine + H2O = L-glutamate + NH4(+) [RHEA:15889]
  UTP + NH4(+) + ATP = CTP + ADP + phosphate + 2 H(+) [RHEA:16597]
